Pathway: Pentose and glucuronate interconversions - Panthera leo (lion)
KEGG pathway plez00040
Organism: Panthera leo (lion) (Eukaryotes > Animals > Mammals > Carnivora)
Derived from the reference map by orthology, which does not show that the pathway is active here.
Class: Metabolism > Carbohydrate metabolism

Glucuronate pathway (uronate pathway) (module M00014, complete in this genome)
1) UDP-glucose <=> UDP-glucuronate. UDP-glucose + H2O + 2 NAD+ <=> UDP-glucuronate + 2 NADH + 2 H+ (R00286, EC 1.1.1.22). Catalysed by UDPglucose 6-dehydrogenase: UGDH (122218307).
2) UDP-glucuronate <=> beta-D-Glucuronoside. UDP-glucuronate + ROH <=> UDP + beta-D-Glucuronoside (R01383, EC 2.4.1.17). Catalysed by glucuronosyltransferase: 122217127, 122218179.
3) beta-D-Glucuronoside => D-Glucuronate. H2O + beta-D-Glucuronoside <=> D-Glucuronate + Alcohol (R01478, EC 3.2.1.31). Catalysed by beta-glucuronidase: GUSB (122209901); klotho: KL (122226760).
4) D-Glucuronate <=> L-Gulonate. L-Gulonate + NADP+ <=> D-Glucuronate + NADPH + H+ (R01481, EC 1.1.1.2). Catalysed by alcohol dehydrogenase (NADP+): AKR1A1 (122226923).
5) L-Gulonate <=> 3-Dehydro-L-gulonate. L-Gulonate + NAD+ <=> 3-Dehydro-L-gulonate + NADH + H+ (R02640, EC 1.1.1.45). Catalysed by L-gulonate 3-dehydrogenase: CRYL1 (122207216).
6) 3-Dehydro-L-gulonate <=> L-Xylulose. Reaction R01905. No gene is listed for this step.
7) L-Xylulose <=> Xylitol. Xylitol + NADP+ <=> L-Xylulose + NADPH + H+ (R01904, EC 1.1.1.10). Catalysed by L-xylulose reductase: DCXR (122206153).
8) Xylitol <=> D-Xylulose. Xylitol + NAD+ <=> D-Xylulose + NADH + H+ (R01896, EC 1.1.1.14). Catalysed by L-iditol 2-dehydrogenase: SORD (122222090).
9) D-Xylulose <=> D-Xylulose 5-phosphate. ATP + D-Xylulose <=> ADP + D-Xylulose 5-phosphate (R01639, EC 2.7.1.17). Catalysed by xylulokinase: XYLB (122229458).

Further reactions
D-Glucose 1-phosphate => UDP-glucose. UTP + D-Glucose 1-phosphate <=> Diphosphate + UDP-glucose (R00289, EC 2.7.7.9). Catalysed by UTP--glucose-1-phosphate uridylyltransferase: UGP2 (122216110).
Xylitol <=> D-Xylose. Xylitol + NADP+ <=> D-Xylose + NADPH + H+ (R01431, EC 1.1.1.21). Catalysed by aldehyde reductase: 122211788.
D-Xylose => D-Xylonolactone. D-Xylose + NADP+ <=> D-Xylonolactone + NADPH + H+ (R01430, EC 1.1.1.179). Catalysed by dihydrodiol dehydrogenase / D-xylose 1-dehydrogenase (NADP): DHDH (122207794).
D-Ribulose 5-phosphate <=> D-Xylulose 5-phosphate (R01529, EC 5.1.3.1). Catalysed by ribulose-phosphate 3-epimerase: RPE (122226573).
D-Ribulose <=> D-Ribulose 5-phosphate. ATP + D-Ribulose <=> ADP + D-Ribulose 5-phosphate (R01526, EC 2.7.1.47). Catalysed by D-ribulokinase: FGGY (122227415).
L-Arabitol <=> L-Arabinose. L-Arabitol + NAD+ <=> L-Arabinose + NADH + H+ (R01758, EC 1.1.1.21). Catalysed by aldehyde reductase: 122211788.
L-Arabitol <=> L-Arabinose. L-Arabitol + NADP+ <=> L-Arabinose + NADPH + H+ (R01759, EC 1.1.1.21). Catalysed by aldehyde reductase: 122211788.
D-Ribitol 5-phosphate <=> CDP-ribitol. CTP + D-Ribitol 5-phosphate <=> Diphosphate + CDP-ribitol (R02921, EC 2.7.7.40). Catalysed by D-ribitol-5-phosphate cytidylyltransferase: CRPPA (122208353).

Modules complete in this genome
Glucuronate pathway (uronate pathway) (M00014)
